Organism: Geodermatophilus dictyosporus. Proteins placed by automatic annotation (unreviewed entries).

Sub-pathway: L-cysteine from L-homocysteine and L-serine
Step 1 of 2: cystathionine beta-synthase (EC 4.2.1.22). Genes: SAMN05660464_1528 (A0A1I5L4I7)
  L-homocysteine + L-serine = L,L-cystathionine + H2O [RHEA:10112]

Pathway: L-cysteine biosynthesis (amino-acid biosynthesis) in Geodermatophilus dictyosporus.
